Organism: Corynebacterium glyciniphilum AJ 3170. Proteins placed by automatic annotation (unreviewed entries).

Sub-pathway: 2-amino-4-hydroxy-6-hydroxymethyl-7,8-dihydropteridine diphosphate from 7,8-dihydroneopterin triphosphate
Step 3 of 4: dihydroneopterin aldolase (EC 4.1.2.25); 7,8-dihydroneopterin oxygenase (EC 1.13.11.81). Genes: folXK (CGLY_13645, X5DV47)
  7,8-dihydroneopterin = 6-hydroxymethyl-7,8-dihydropterin + glycolaldehyde [RHEA:10540]
  7,8-dihydroneopterin + O2 = 7,8-dihydroxanthopterin + glycolaldehyde + formate + H(+) [RHEA:45332]
Step 4 of 4: 2-amino-4-hydroxy-6-hydroxymethyldihydropteridine diphosphokinase (EC 2.7.6.3). Genes: folK (CGLY_13640, X5DPN5)
  6-hydroxymethyl-7,8-dihydropterin + ATP = (7,8-dihydropterin-6-yl)methyl diphosphate + AMP + H(+) [RHEA:11412]

Sub-pathway: 7,8-dihydrofolate from 2-amino-4-hydroxy-6-hydroxymethyl-7,8-dihydropteridine diphosphate and 4-aminobenzoate
Step 1 of 2: dihydropteroate synthase (EC 2.5.1.15). Genes: folP1 (CGLY_13650, X5ECQ4)
  (7,8-dihydropterin-6-yl)methyl diphosphate + 4-aminobenzoate = 7,8-dihydropteroate + diphosphate [RHEA:19949]

Not placed at a step:
Other members. Genes: folA (CGLY_12680, X5EEC8)

Pathway: tetrahydrofolate biosynthesis (cofactor biosynthesis) in Corynebacterium glyciniphilum AJ 3170.
